Bacteriochlorophyll biosynthesis in Candidatus Synechococcus spongiarum LMB bulk15M

Class: Porphyrin-containing compound metabolism. Proteins placed by automatic annotation (unreviewed entries).

Member: ferredoxin:protochlorophyllide reductase (ATP-dependent) (EC 1.3.7.7). Genes: chlB (BV61_06350, A0A1T1CDT6)
  chlorophyllide a + oxidized 2[4Fe-4S]-[ferredoxin] + 2 ADP + 2 phosphate = protochlorophyllide a + reduced 2[4Fe-4S]-[ferredoxin] + 2 ATP + 2 H2O [RHEA:28202]
